Butanoate metabolism - Halosimplex rubrum
KEGG pathway hrr00650
Organism: Halosimplex rubrum (Prokaryotes > Archaea > Methanobacteriota > Halosimplex)
The steps and any description are KEGG's general ones. This genome's genes are matched to them by orthology.
Class: Metabolism > Carbohydrate metabolism

GABA (gamma-Aminobutyrate) shunt (module M00027, partly present):
1) L-Glutamate => 4-Aminobutanoate. Reaction R00261. No gene is listed for this step.
2) 4-Aminobutanoate <=> Succinate semialdehyde. 4-Aminobutanoate + 2-Oxoglutarate <=> Succinate semialdehyde + L-Glutamate (R01648, EC 2.6.1.19). Catalysed by 4-aminobutyrate aminotransferase: HZS55_17995.
3) Succinate semialdehyde => Succinate. Succinate semialdehyde + NAD+ + H2O <=> Succinate + NADH + H+ (R00713, EC 1.2.1.16). Catalysed by succinate-semialdehyde dehydrogenase / glutarate-semialdehyde dehydrogenase: HZS55_16775, HZS55_18230. Alternatively: Succinate semialdehyde + NADP+ + H2O <=> Succinate + NADPH + H+ (R00714, EC 1.2.1.16, 1.2.1.79). Catalysed by succinate-semialdehyde dehydrogenase / glutarate-semialdehyde dehydrogenase: HZS55_16775, HZS55_18230.

Further reactions:
* Acetyl-CoA <=> Acetoacetyl-CoA. 2 Acetyl-CoA <=> CoA + Acetoacetyl-CoA (R00238, EC 2.3.1.9). Catalysed by acetyl-CoA C-acetyltransferase: HZS55_09535, HZS55_15585, HZS55_19855.
* Acetoacetyl-CoA + Acetyl-CoA => (S)-3-Hydroxy-3-methylglutaryl-CoA. (S)-3-Hydroxy-3-methylglutaryl-CoA + CoA <=> Acetyl-CoA + H2O + Acetoacetyl-CoA (R01978, EC 2.3.3.10). Catalysed by hydroxymethylglutaryl-CoA synthase: HZS55_20475.
* Succinate <=> Fumarate. Quinone + Succinate <=> Hydroquinone + Fumarate (R02164, EC 1.3.5.1). Catalysed by succinate dehydrogenase flavoprotein subunit: HZS55_17690; succinate dehydrogenase iron-sulfur subunit: HZS55_17685; succinate dehydrogenase cytochrome b subunit: sdhC (HZS55_17675); succinate dehydrogenase membrane anchor subunit: HZS55_17680.
* Pyruvate => (S)-2-Acetolactate. (S)-2-Acetolactate + CO2 <=> 2 Pyruvate (R00226, EC 2.2.1.6). Catalysed by acetolactate synthase I/II/III large subunit: ilvB (HZS55_14870); acetolactate synthase I/III small subunit: ilvN (HZS55_14875).
* Pyruvate => Acetyl-CoA. 2 Reduced ferredoxin + Acetyl-CoA + CO2 + 2 H+ <=> 2 Oxidized ferredoxin + Pyruvate + CoA (R01196, EC 1.2.7.1, 1.2.7.11). Catalysed by pyruvate ferredoxin oxidoreductase alpha subunit: HZS55_11830; pyruvate ferredoxin oxidoreductase beta subunit: HZS55_11825; 2-oxoglutarate/2-oxoacid ferredoxin oxidoreductase subunit alpha: HZS55_18865; 2-oxoglutarate/2-oxoacid ferredoxin oxidoreductase subunit beta: HZS55_18860.
* Butanoyl-CoA => Crotonoyl-CoA. Butanoyl-CoA + FAD <=> FADH2 + Crotonoyl-CoA (R01175, EC 1.3.8.1). Catalysed by butyryl-CoA dehydrogenase: HZS55_17645.
* (S)-3-Hydroxybutanoyl-CoA <=> Acetoacetyl-CoA. (S)-3-Hydroxybutanoyl-CoA + NADP+ <=> Acetoacetyl-CoA + NADPH + H+ (R01976, EC 1.1.1.157). Catalysed by 3-hydroxybutyryl-CoA dehydrogenase: HZS55_09665, HZS55_18650.
* (R)-3-Hydroxybutanoyl-CoA <=> Crotonoyl-CoA. (R)-3-Hydroxybutanoyl-CoA <=> Crotonoyl-CoA + H2O (R03027, EC 4.2.1.55). Catalysed by 3-hydroxybutyryl-CoA dehydratase: HZS55_01215.
* (R)-3-Hydroxybutanoyl-CoA <=> Poly-beta-hydroxybutyrate. n (R)-3-Hydroxybutanoyl-CoA <=> Poly-beta-hydroxybutyrate + n CoA (R04254, EC 2.3.1.304). Catalysed by poly[(R)-3-hydroxyalkanoate] polymerase subunit PhaC: phaC (HZS55_01235); poly[(R)-3-hydroxyalkanoate] polymerase subunit PhaE: HZS55_01230.
